Organism: Amborella trichopoda
Source: MapMan bin assignment (PLAZA 5.0)

Subunit alpha (1):
ATR1101G084

Subunit beta (1):
ATR0582G192

MapMan bin: Cellular respiration > pyruvate oxidation > mitochondrial pyruvate dehydrogenase complex > component E1 heterodimer
Identifier: 2.2.1.1
Parent bin: Cellular respiration > pyruvate oxidation > mitochondrial pyruvate dehydrogenase complex
Child terms with annotated genes: Cellular respiration > pyruvate oxidation > mitochondrial pyruvate dehydrogenase complex > component E1 heterodimer > subunit alpha (1); Cellular respiration > pyruvate oxidation > mitochondrial pyruvate dehydrogenase complex > component E1 heterodimer > subunit beta (1)
